Alanine, aspartate and glutamate metabolism in unclassified Sutterella (metagenomic species pangenome msp_1031)
Subsystem of Gut microbiome atlas model msp_1031, a genome-scale metabolic model of unclassified Sutterella (metagenomic species pangenome msp_1031). It holds 14 reactions.
The model file names no subsystems; reactions are grouped by the subsystem or pathway that their identifiers have in BiGG, VMH, KEGG or MetaCyc, so a group may be only a fragment of its pathway.

- H2O + 2-Oxoglutaramate → NH3 + 2-Oxoglutarate in the cytosol. 2-Oxoglutaramate amidohydrolase (EC 3.5.1.3), no gene assigned.
- 2-Oxoglutarate + L-Aspartate ⇌ L-Glutamate + Oxaloacetate in the cytosol. L-Aspartate:2-oxoglutarate aminotransferase (EC 2.6.1.1), no gene assigned.
- ATP + NH3 + L-Glutamate → ADP + Phosphate + L-Glutamine + H+ in the cytosol. L-Glutamate:ammonia ligase (ADP-forming) (EC 6.3.1.2), no gene assigned.
- H2O + L-Glutamine → NH3 + L-Glutamate in the cytosol. L-Glutamine amidohydrolase (EC 3.5.1.2, 3.5.1.38, 6.3.5.5), no gene assigned.
- 2-Oxoglutarate + GABA ⇌ L-Glutamate + 4-Oxobutanoate in the cytosol. 4-Aminobutanoate:2-oxoglutarate aminotransferase (EC 2.6.1.19), no gene assigned.
- H2O + NADP + 4-Oxobutanoate → NADPH + Succinate + 2 H+ in the cytosol. Succinate-semialdehyde:NADP+ oxidoreductase (EC 1.2.1.16), no gene assigned.
- H2O + ATP + L-Aspartate + L-Glutamine → PPi + AMP + L-Glutamate + L-Asparagine in the cytosol. L-aspartate:L-glutamine amido-ligase (AMP-forming) (EC 6.3.5.4), no gene assigned.
- H2O + L-Asparagine → NH3 + L-Aspartate in the cytosol. L-Asparagine amidohydrolase (EC 3.5.1.1, 3.5.1.38), no gene assigned.
- L-Aspartate → NH3 + Fumarate in the cytosol. L-Aspartate ammonia-lyase (EC 3.5.1.38, 4.3.1.1), no gene assigned.
- L-Aspartate ⇌ D-Aspartate in the cytosol. L-Aspartate racemase (EC 5.1.1.13), no gene assigned.
- ATP + L-Aspartate + Citrulline ⇌ PPi + AMP + L-Argininosuccinate in the cytosol. L-Citrulline:L-aspartate ligase (AMP-forming) (EC 6.3.4.5), no gene assigned.
- L-Argininosuccinate → L-Arginine + Fumarate in the cytosol. N-(L-Argininosuccinate) arginie-lyase (EC 4.3.2.1), no gene assigned.
- L-Glutamine + D-fructose-6-phosphate → L-Glutamate + D-Glucosamine phosphate in the cytosol. L-Glutamine:D-fructose-6-phosphate aminotransferase (hexose (EC 2.6.1.16), no gene assigned.
- H2O + 2-Oxosuccinamate → NH3 + Oxaloacetate in the cytosol. 2-Oxosuccinamate amidohydrolase (EC 3.5.1.3), no gene assigned.